Organism: Klebsiella indica. Proteins placed by automatic annotation (unreviewed entries).

Sub-pathway: GMP from guanine
Step 1 of 1: hypoxanthine phosphoribosyltransferase (EC 2.4.2.8); xanthine phosphoribosyltransferase (EC 2.4.2.22). Genes: gpt (FE839_22685, A0A5R9L9F3)
  GMP + diphosphate = guanine + 5-phospho-alpha-D-ribose 1-diphosphate [RHEA:25424]
  IMP + diphosphate = hypoxanthine + 5-phospho-alpha-D-ribose 1-diphosphate [RHEA:17973]
  XMP + diphosphate = xanthine + 5-phospho-alpha-D-ribose 1-diphosphate [RHEA:10800]

Not placed at a step:
Member: inosine kinase (EC 2.7.1.73). Genes: gsk (FE839_00310, A0A5R9LP96)
  guanosine + ATP = GMP + ADP + H(+) [RHEA:27710]
  inosine + ATP = IMP + ADP + H(+) [RHEA:21140]

Pathway: GMP biosynthesis via salvage pathway (purine metabolism) in Klebsiella indica.
